Organism: Populus trichocarpa
Source: MapMan bin assignment (PLAZA 5.0)

Homocysteine (5):
- LOC7464849 (homocysteine S-methyltransferase 2)
- LOC7466898 (homocysteine S-methyltransferase 1)
- LOC7467500 (homocysteine S-methyltransferase 3)
- LOC7474182 (homocysteine S-methyltransferase 3)
- LOC7480020 (homocysteine S-methyltransferase 2)

Subgroup 2 (1):
- LOC18098376 (methionine S-methyltransferase)

MapMan bin: Amino acid metabolism > biosynthesis > aspartate family > aspartate-derived amino acids > methionine > S-methylmethionine cycle
Identifier: 4.1.2.2.6.3
Parent bin: Amino acid metabolism > biosynthesis > aspartate family > aspartate-derived amino acids > methionine
Child terms with annotated genes: Amino acid metabolism > biosynthesis > aspartate family > aspartate-derived amino acids > methionine > S-methylmethionine cycle > homocysteine S-methyltransferase (5); Amino acid metabolism > biosynthesis > aspartate family > aspartate-derived amino acids > methionine > S-methylmethionine cycle > methionine S-methyltransferase (1)
